EMBL GEMs Dolosicoccus paucivorans DSM 15742: Reactions with no subsystem
Organism: Dolosicoccus paucivorans DSM 15742
9 reactions and 7 genes.

- Reduced FMN + NADP+ -> FMN + H+ + NADPH in the cytosol. NAD(P)H-flavin oxidoreductase (EC 1.5.1.39), encoded by WP_092084318.1.
- Acetoacetyl-CoA + Acetyl-CoA + H2O -> CoA + H+ + Hydroxymethylglutaryl CoA in the cytosol. Hydroxymethylglutaryl CoA synthase (ir) (EC 2.3.3.10), encoded by WP_092086212.1.
- 2 H+ + 2 NADPH + Hydroxymethylglutaryl CoA -> CoA + 2 NADP+ + R Mevalonate in the cytosol. Hydroxymethylglutaryl CoA reductase (ir) (EC 1.1.1.34), encoded by WP_092086215.1.
- 5-Formamido-1-(5-phospho-D-ribosyl)imidazole-4-carboxamide -> H2O + IMP in the cytosol. IMP cyclohydrolase (EC 3.5.4.10), encoded by WP_092086505.1.
- (S)-2-Acetolactate + H+ + NADPH -> (R)-2,3-Dihydroxy-3-methylbutanoate + NADP+ in the cytosol. Acetohydroxy acid isomeroreductase (EC 1.1.1.86), encoded by WP_092086779.1.
- Nicotinate D-ribonucleotide + Diphosphate <-> H+ + Nicotinate + 5-Phospho-alpha-D-ribose 1-diphosphate in the cytosol. Nicotinate phosphoribosyltransferase, encoded by WP_092085236.1.
- 3-Phospho-D-glycerate <-> D-Glycerate 2-phosphate in the cytosol. Phosphoglycerate mutase (EC 5.4.2.12), encoded by WP_092083876.1.
- 2 Reduced glutathione + S-Sulfo-L-cysteine <-> L-Cysteine + Oxidized glutathione + H+ + Sulfite in the cytosol. SCYSSL, no gene assigned.
- 0.000215957 10-Formyltetrahydrofolate + 0.497466 L-Alanine + 0.000215957 S-Adenosyl-L-methionine + 0.286451 L-Arginine + 0.233442 L-Asparagine + 0.233442 L-Aspartate + 52.4155 ATP + 0.00504062 Calcium + 0.00504062 Chloride + 0.000557809 CoA + 9.68419e-05 Co2+ + 0.129292 CTP + 0.000686609 Cu2+ + 0.0886878 L-Cysteine + 0.0253397 DATP + 0.0261638 DCTP + 0.0261638 DGTP + 0.0253397 DTTP + 0.000215957 FAD + 0.00650293 Fe2+ + 0.00756142 Fe3+ + 0.254849 L-Glutamine + 0.254849 L-Glutamate + 0.59329 Glycine + 0.208303 GTP + 47.0666 H2O + 0.0917461 L-Histidine + 0.281354 L-Isoleucine + 0.189029 Potassium + 0.436303 L-Leucine + 0.332324 L-Lysine + 0.148832 L-Methionine + 0.00840103 Magnesium + 0.000215957 5,10-Methylenetetrahydrofolate + 0.000669178 Mn2+ + 9.68419e-05 Menaquinol 8 + 0.00177318 NAD+ + 0.000432883 NADP+ + 0.179414 L-Phenylalanine + 0.214074 L-Proline + 0.000215957 Pyridoxal 5'-phosphate + 0.000215957 Riboflavin + 0.208977 L-Serine + 0.004201 Sulfate + 0.000215957 5,6,7,8-Tetrahydrofolate + 0.000215957 Thiamine diphosphate + 0.245675 L-Threonine + 0.0550478 L-Tryptophan + 0.133541 L-Tyrosine + 0.0968419 Undecaprenyl-diphospho-N-acetylmuramoyl-(N-acetylglucosamine)-L-ala-D-glu-meso-2,6-diaminopimeloyl-D-ala-D-ala + 0.139553 UTP + 0.409798 L-Valine + 0.000330231 Zinc -> 52.2462 ADP + 52.2462 H+ + 52.242 Phosphate + 0.749462 Diphosphate in the cytosol. Biomass reaction, no gene assigned.